L-tryptophan degradation via kynurenine pathway in Fusarium gaditjirri

Class: Amino-acid degradation. Proteins placed by automatic annotation (unreviewed entries).

Sub-pathway: L-kynurenine from L-tryptophan
Step 2 of 2: arylformamidase (EC 3.5.1.9). Genes: FGADI_348 (A0A8H4TNN7), FGADI_12303 (A0A8H4WPD3)
  N-formyl-L-kynurenine + H2O = L-kynurenine + formate + H(+) [RHEA:13009]
